Carbamoyl phosphate degradation in Fonticella tunisiensis

Class: Metabolic intermediate metabolism. Proteins placed by automatic annotation (unreviewed entries).

Sub-pathway: CO(2) and NH(3) from carbamoyl phosphate
Step 1 of 1: carbamate kinase (EC 2.7.2.2). Genes: EDD71_102224 (A0A4R7KV25)
  hydrogencarbonate + NH4(+) + ATP = carbamoyl phosphate + ADP + H2O + H(+) [RHEA:10152]
